D-ribose degradation in Paenibacillus lentus

Class: Carbohydrate metabolism. Proteins placed by automatic annotation (unreviewed entries).

Sub-pathway: D-ribose 5-phosphate from beta-D-ribopyranose
Step 2 of 2: ribokinase (EC 2.7.1.15). Genes: rbsK (EIM92_05120, A0A3Q8S9P3), rbsK (EIM92_19320, A0A3Q8SDI1)
  D-ribose + ATP = D-ribose 5-phosphate + ADP + H(+) [RHEA:13697]
